Pathway: O-Antigen repeat unit biosynthesis - Paenibacillus xylanexedens
KEGG pathway pxl00542
Organism: Paenibacillus xylanexedens (Prokaryotes > Bacteria > Bacilli > Paenibacillus)
Projected from a reference pathway through KEGG orthologs, so not all of it need apply to this organism.
Class: Metabolism > Glycan biosynthesis and metabolism

O-antigen is a repetitive glycan polymer synthesized as the most variable part in the lipopolysaccharide (LPS) biosynthesis (map00541). Structural diversity of O-antigen repeat units results from genetic diversity as summarized here for completely sequenced Escherichia coli genomes, many of which are for pathogenic strains.

## Genes
- BS614_00120: undecaprenyl-phosphate alpha-N-acetylglucosaminyl 1-phosphate transferase [K02851; EC 2.7.8.33, 2.7.8.35]
